# Cpa1
Organism: Rattus norvegicus (translated from human by orthology)
Identifier: P00731
Protein name: Carboxypeptidase A1

Regulation collected from pathway and interaction resources:
A0A0G2JSI8 regulates transcription of Cpa1 [HTRIdb; PMID 20610535]